# Protein biosynthesis > translation initiation > Pre-Initiation Complex (PIC) module > eIF3 mRNA-to-PIC binding complex

Organism: Brachypodium distachyon
Source: MapMan bin assignment (PLAZA 5.0)

Protein biosynthesis > translation initiation > Pre-Initiation Complex (PIC) module > eIF3 mRNA-to-PIC binding complex > component eIF3a (1):
- LOC100837986 (eukaryotic translation initiation factor 3 subunit A)

Protein biosynthesis > translation initiation > Pre-Initiation Complex (PIC) module > eIF3 mRNA-to-PIC binding complex > component eIF3j (1):
LOC100834330

Protein biosynthesis > translation initiation > Pre-Initiation Complex (PIC) module > eIF3 mRNA-to-PIC binding complex > component eIF3k (1):
LOC100831772

Protein biosynthesis > translation initiation > Pre-Initiation Complex (PIC) module > eIF3 mRNA-to-PIC binding complex > component eIF3l (1):
LOC100821595

Protein biosynthesis > translation initiation > Pre-Initiation Complex (PIC) module > eIF3 mRNA-to-PIC binding complex > component eIF3m (1):
LOC100840385

Protein biosynthesis > translation initiation > Pre-Initiation Complex (PIC) module > eIF3 mRNA-to-PIC binding complex > component eIF3b (2):
LOC100822093, LOC100834858

Protein biosynthesis > translation initiation > Pre-Initiation Complex (PIC) module > eIF3 mRNA-to-PIC binding complex > component eIF3c (3):
- LOC100820956 (eukaryotic translation initiation factor 3 subunit C)
- LOC100821756 (eukaryotic translation initiation factor 3 subunit C)
- LOC100832515 (eukaryotic translation initiation factor 3 subunit C)

Protein biosynthesis > translation initiation > Pre-Initiation Complex (PIC) module > eIF3 mRNA-to-PIC binding complex > component eIF3d (1):
- LOC100829584 (eukaryotic translation initiation factor 3 subunit D)

Protein biosynthesis > translation initiation > Pre-Initiation Complex (PIC) module > eIF3 mRNA-to-PIC binding complex > component eIF3e (1):
- LOC100827915 (eukaryotic translation initiation factor 3 subunit E)

Protein biosynthesis > translation initiation > Pre-Initiation Complex (PIC) module > eIF3 mRNA-to-PIC binding complex > component eIF3f (1):
- LOC100836953 (eukaryotic translation initiation factor 3 subunit F)

Protein biosynthesis > translation initiation > Pre-Initiation Complex (PIC) module > eIF3 mRNA-to-PIC binding complex > component eIF3g (1):
LOC100845086

Protein biosynthesis > translation initiation > Pre-Initiation Complex (PIC) module > eIF3 mRNA-to-PIC binding complex > component eIF3h (1):
- LOC100826610 (eukaryotic translation initiation factor 3 subunit H)

Protein biosynthesis > translation initiation > Pre-Initiation Complex (PIC) module > eIF3 mRNA-to-PIC binding complex > component eIF3i (1):
- LOC100841470 (eukaryotic translation initiation factor 3 subunit I)

Identifier: 17.4.1.3
Parent bin: Protein biosynthesis > translation initiation > Pre-Initiation Complex (PIC) module
Child terms with annotated genes: Protein biosynthesis > translation initiation > Pre-Initiation Complex (PIC) module > eIF3 mRNA-to-PIC binding complex > component eIF3a (1); Protein biosynthesis > translation initiation > Pre-Initiation Complex (PIC) module > eIF3 mRNA-to-PIC binding complex > component eIF3j (1); Protein biosynthesis > translation initiation > Pre-Initiation Complex (PIC) module > eIF3 mRNA-to-PIC binding complex > component eIF3k (1); Protein biosynthesis > translation initiation > Pre-Initiation Complex (PIC) module > eIF3 mRNA-to-PIC binding complex > component eIF3l (1); Protein biosynthesis > translation initiation > Pre-Initiation Complex (PIC) module > eIF3 mRNA-to-PIC binding complex > component eIF3m (1); Protein biosynthesis > translation initiation > Pre-Initiation Complex (PIC) module > eIF3 mRNA-to-PIC binding complex > component eIF3b (2); Protein biosynthesis > translation initiation > Pre-Initiation Complex (PIC) module > eIF3 mRNA-to-PIC binding complex > component eIF3c (3); Protein biosynthesis > translation initiation > Pre-Initiation Complex (PIC) module > eIF3 mRNA-to-PIC binding complex > component eIF3d (1); Protein biosynthesis > translation initiation > Pre-Initiation Complex (PIC) module > eIF3 mRNA-to-PIC binding complex > component eIF3e (1); Protein biosynthesis > translation initiation > Pre-Initiation Complex (PIC) module > eIF3 mRNA-to-PIC binding complex > component eIF3f (1); Protein biosynthesis > translation initiation > Pre-Initiation Complex (PIC) module > eIF3 mRNA-to-PIC binding complex > component eIF3g (1); Protein biosynthesis > translation initiation > Pre-Initiation Complex (PIC) module > eIF3 mRNA-to-PIC binding complex > component eIF3h (1); Protein biosynthesis > translation initiation > Pre-Initiation Complex (PIC) module > eIF3 mRNA-to-PIC binding complex > component eIF3i (1)
